beta-Lactam resistance - Carnobacterium viridans
KEGG pathway cvd01501
Organism: Carnobacterium viridans (Prokaryotes > Bacteria > Bacilli > Carnobacterium)
The steps and any description are KEGG's general ones. This genome's genes are matched to them by orthology.
Only part of this genome's gene assignments is listed here.
Class: Human Diseases > Drug resistance: antimicrobial

Interactions and regulation (reference wiring, genes placed by orthology)
* beta-Lactam antibiotics inhibits LHA31_01535 [mrcA].
* beta-Lactam antibiotics indirectly activates LHA31_06505 [oppA]/LHA31_09065 [oppA].

Genes
* LHA31_01535: PBP1A family penicillin-binding protein [K05366; EC 2.4.99.28, 3.4.16.4]
* LHA31_06505: peptide ABC transporter substrate-binding protein [K15580]
* LHA31_09065: peptide ABC transporter substrate-binding protein [K15580]
